Target: A6I8V9
Organism: Rattus norvegicus (translated from human by orthology)
Evidence: text mining, prediction, high-throughput screens or automatic expansion of pathway diagrams; not curated as such by hand
Identifier: A6I8V9

Text-mined or predicted regulation:
1. Transcription factors without a cited paper, each regulates transcription of A6I8V9: A0A8I5ZMQ8 [ENCODE-proximal, PAZAR, DoRothEA confidence D]; A6IQQ6, Foxj2, Tead2 [ReMap, DoRothEA confidence D]; E2f2 [RegNetwork, TRED, DoRothEA confidence D]; Egr1, Esr1, Ets1, Foxp1, Hnf4a, Mitf, Tfap2c [PAZAR, DoRothEA confidence D]